Mmp25
Organism: Rattus norvegicus (translated from human by orthology)
Evidence: text mining, prediction, high-throughput screens or automatic expansion of pathway diagrams; not curated as such by hand
Identifier: A0A8I6ABC2

Text-mined or predicted regulation:
- Transcription factors without a cited paper, each regulates transcription of Mmp25: A0A8I5ZMQ8, Egr1, Esr1, Fos, Foxa1, Prdm14, Tfap2c, Zfp263 [PAZAR, DoRothEA confidence D]; A0A8I6AEB9 [ReMap, DoRothEA confidence D]